Propanoyl-CoA degradation in Danionella cerebrum

Class: Metabolic intermediate metabolism. Proteins placed by automatic annotation (unreviewed entries).

Sub-pathway: succinyl-CoA from propanoyl-CoA
Step 1 of 3: propionyl-CoA carboxylase (EC 6.4.1.3). Genes: DNTS_024823 (A0A553QSI1)
  propanoyl-CoA + hydrogencarbonate + ATP = (S)-methylmalonyl-CoA + ADP + phosphate + H(+) [RHEA:23720]
